# Photosynthesis > photophosphorylation > chlororespiration > NADH dehydrogenase-like (NDH) complex > lumen subcomplex L > component PnsL1

Organism: Brassica oleracea
Source: MapMan bin assignment (PLAZA 5.0)

Genes assigned to this bin (1):
- BolC4t22428H

Identifier: 1.1.8.1.4.1
Parent bin: Photosynthesis > photophosphorylation > chlororespiration > NADH dehydrogenase-like (NDH) complex > lumen subcomplex L
